Exchange/demand reaction in Lactobacillus gasseri JV V03
Subsystem of AGORA2 Lactobacillus gasseri JV V03, a genome-scale metabolic model of Lactobacillus gasseri JV V03, version 2.01. It holds 491 reactions and 129 genes.
Reactions are grouped by the subsystem they have in other AGORA2 strains.

1. Demand for ATP, Cytosolic
   ATP + H2O → ADP + H+ + phosphate  (cytoplasm)
   MetaNetX MNXR892

2. DNA replication
   → DNA replication  (cytoplasm)
   Genes: HMPREF0514_RS00645 and HMPREF0514_RS02090 and HMPREF0514_RS06080 and (HMPREF0514_RS08575 or WP_003649746.1_B or WP_003648507.1 or WP_003649746.1_A or HMPREF0514_RS07880 or HMPREF0514_RS07980 or ssb [WP_003648134.1]) and HMPREF0514_RS07915 and HMPREF0514_RS03105 and (HMPREF0514_RS02620 or topA [WP_003648735.1]) and HMPREF0514_RS00230 and HMPREF0514_RS02520 and (HMPREF0514_RS09420 or HMPREF0514_RS02445) and HMPREF0514_RS04195 and (HMPREF0514_RS07895 or WP_003649730.1) and (WP_003648708.1 or HMPREF0514_RS02480) and (WP_003648972.1 or WP_003648509.1 or HMPREF0514_RS03725) and HMPREF0514_RS04300 and unknown gene and HMPREF0514_RS02485 and HMPREF0514_RS07910 and HMPREF0514_RS06050 and HMPREF0514_RS00225 and HMPREF0514_RS03100 and (gyrA [WP_003649729.1] or HMPREF0514_RS07890) and unknown gene

3. Protein biosynthesis
   → Protein biosynthesis  (cytoplasm)
   Genes: HMPREF0514_RS02430 and HMPREF0514_RS06490 and HMPREF0514_RS06375 and HMPREF0514_RS04375 and HMPREF0514_RS06485 and HMPREF0514_RS00690 and HMPREF0514_RS04260 and HMPREF0514_RS09550 and HMPREF0514_RS00250 and HMPREF0514_RS06385 and HMPREF0514_RS05785 and HMPREF0514_RS03235 and HMPREF0514_RS06380 and HMPREF0514_RS06610 and HMPREF0514_RS03735 and HMPREF0514_RS06475 and HMPREF0514_RS07885 and HMPREF0514_RS01830 and HMPREF0514_RS04170 and HMPREF0514_RS06440 and HMPREF0514_RS02095 and HMPREF0514_RS06310 and (HMPREF0514_RS00795 or HMPREF0514_RS06155) and HMPREF0514_RS06135 and HMPREF0514_RS04155 and HMPREF0514_RS07920 and (WP_003649477.1 or HMPREF0514_RS06550) and HMPREF0514_RS06350 and HMPREF0514_RS06225 and HMPREF0514_RS06415 and HMPREF0514_RS06430 and HMPREF0514_RS03805 and HMPREF0514_RS00245 and HMPREF0514_RS03730 and HMPREF0514_RS05595 and HMPREF0514_RS07010 and HMPREF0514_RS06465 and HMPREF0514_RS00650 and HMPREF0514_RS06410 and HMPREF0514_RS06455 and HMPREF0514_RS06355 and HMPREF0514_RS03765 and HMPREF0514_RS02100 and HMPREF0514_RS01975 and HMPREF0514_RS06115 and HMPREF0514_RS00240 and HMPREF0514_RS06400 and HMPREF0514_RS06445 and HMPREF0514_RS06425 and HMPREF0514_RS06315 and HMPREF0514_RS06230 and HMPREF0514_RS06865 and HMPREF0514_RS00685 and HMPREF0514_RS06885 and HMPREF0514_RS06470 and HMPREF0514_RS03800 and HMPREF0514_RS06435 and HMPREF0514_RS01865 and HMPREF0514_RS00765 and HMPREF0514_RS06340 and HMPREF0514_RS04095 and HMPREF0514_RS05560 and HMPREF0514_RS06110 and HMPREF0514_RS06460 and unknown gene and HMPREF0514_RS06450 and HMPREF0514_RS06395 and HMPREF0514_RS06390 and HMPREF0514_RS04370 and HMPREF0514_RS06525 and HMPREF0514_RS06420 and unknown gene and HMPREF0514_RS07875 and (HMPREF0514_RS04295 or WP_003649074.1) and HMPREF0514_RS07860 and (HMPREF0514_RS06405 or HMPREF0514_RS07055) and HMPREF0514_RS00770

4. RNA transcription
   → RNA transcription  (cytoplasm)
   Genes: (rpoD [WP_003647189.1] or HMPREF0514_RS03720) and HMPREF0514_RS06345 and (WP_003649058.1 or LpgJCM5343_RS01680 [WP_003649429.1] or HMPREF0514_RS04200) and (HMPREF0514_RS06505 or HMPREF0514_RS00440) and HMPREF0514_RS02580 and HMPREF0514_RS07620 and HMPREF0514_RS07615 and HMPREF0514_RS06500 and (rnpA [WP_003648142.1] or HMPREF0514_RS07925) and HMPREF0514_RS04160 and HMPREF0514_RS04045 and unknown genes

Boundary reactions, cytoplasm, leaves the system: 2-(Hydroxymethyl)phenol; 4-Hydroxy-benzyl alcohol; 5-deoxyribose; 5-Methylthio-D-ribose; glycolaldehyde; Hydroquinone; Sodium; teichuronic acid (GlcA + GalNac, 45 repeating unit).

Boundary reactions, cytoplasm, both ways: 4,5-dihydroxy-2,3-pentanedione; Produced biomass; Peptidoglycan polymer (n-1 subunits).

Boundary reactions, extracellular, both ways: 1,2-Diacyl-sn-glycerol (dioctadecanoyl, n-C18:0); 1-hydroxy S-ibuprofen; 1-hydroxy S-ibuprofen-glucuronide; 1-OH-midazolam-glucuronide; 1-OH-midazolam; meso-2,6-Diaminoheptanedioate; 2-hydroxy-atorvastatin-acid / ortho-hydroxy-atorvastatin acid; 2-hydroxy-atorvastatin-acyl-glucuronide; 2-hydroxy-atorvastatin-lactone / ortho-hydroxy-atorvastatin lactone; 2-hydroxy-atorvastatin-lactone-glucuronide; 2-hydroxy-S-ibuprofen; 2-hydroxy S-ibuprofen-glucuronide; 2-Hydroxycarbamazepine; 2-Hydroxy Carbamazepine Glucuronide; 2-Hydroxymetronidazole; 2-Hydroxymetronidazole Glucuronide; 3-hydroxy S-ibuprofen; 3-hydroxy S-ibuprofen-glucuronide; 3-methoxy-acetaminophen; 3-Hydroxycarbamazepine; 3-Hydroxy Carbamazepine Glucuronide; 3-Hydroxydesloratadine; 3-Hydroxydesloratadine Glucuronide; 3-Hydroxy N-Desethylamiodarone (3-Hydroxy_MDEA) (M8); 3-Hydroxy N-Desethylamiodarone Glucuronide (3-Hydroxy_MDEA_Glc) (M15); 3-Hydroxymorphinan; 3-Hydroxymorphinan O-Glucuronide; 4-Aminobenzoate; 4-Amino-5-hydroxymethyl-2-methylpyrimidine; 4-Dehydroxytempol; 4-Dehydroxytempol 1-O-Glucuronide; 4-OH-midazolam-glucuronide; 4-Hydroxydiclofenac; 4-Hydroxydiclofenac Glucuronide; 4-Hydroxybenzyl Ketoprofen; 4-Hydroxybenzyl Ketoprofen Glucuronide; 4-Hydroxy Levamisole (M1); 4-Hydroxy Levamisole Glucuronide; 4-Hydroxymethamphetamine; 4-Hydroxymethamphetamine Glucuronide; 4-Hydroxypropanolol; 4-Hydroxypropranolol Glucuronide; 4-Hydroxytriazolam; 4-Hydroxy Triazolam Glucuronide; 4-Hydroxyvoriconazole; 4-Hydroxyvoriconazole Glucuronide; 4-OH-midazolam; 5-Hydroxy-Sulfapyridine; 5-Hydroxy-Sulfapyridine-O-Glucuronide; 5-hydroxy-fluvastatin; 5-hydroxy-fluvastatin-glucuronide; 6-beta-OH-gliclazide; 6-beta-OH-gliclazide-glucuronide; 6-hydroxy-fluvastatin; 6-hydroxy-fluvastatin-glucuronide; 7-Aminoclonazepam; 7-beta-OH-gliclazide; 7-beta-OH-gliclazide-glucuronide; 7-hydroxy-Efavirenz; 7-hydroxy-Efavirenz Glucuronide; 8,14-Dihydroxyefavirenz; 8,14-Dihydroxyefavirenz Glucuronide; 8-hydroxy-Efavirenz; 8-hydroxy-Efavirenz Glucuronide; chenodeoxycholate; lithocholate; taurolithocholate; glycolithocholate; Glycodeoxycholic Acid; N-Hydroxylated Phenacetin; N-Hydroxylated Phenacetin Glucuronide; R-6-Hydroxywarfarin; R-6-Hydroxywarfarin Glucuronate; R-7-Hydroxywarfarin; R-7-Hydroxy Warfarin Glucuronate; R-8-Hydroxywarfarin; R-8-Hydroxywarfarin Glucuronate; S-4-Hydroxywarfarin; S-4-Hydroxywarfarin Glucuronate; S-6-Hydroxywarfarin; S-6-Hydroxywarfarin Glucuronate; Acetate; Acetyl 4-Aminobenzoylglycine; Acetyl 4-Aminobenzoylglycine Glucuronide; Acetaldehyde; N-acetyl-D-glucosamine; acetaminophen/ paracetamol; Acetaminophen Glucuronide; Acetaminophen glucuronide; Adenine; Adenosylcobalamin; 2-Oxoglutarate; D-alanine; L-alanine; L-alanyl-L-aspartate; L-alanyl-L-glutamine; L-alanyl-L-glutamate; L-alanylglycine; L-alanyl-L-histidine; L-alanyl-L-leucine; L-alanyl-L-threonine; 4-Hydroxyalprazolam; 4-Hydroxyalprazolam Glucuronide; Alpha-Hydroxyalprazolam; Alpha-Hydroxyalprazolam Glucuronide; Desmethylalfentanil (AM14); Desmethylalfentanil Glucuronide (AM14 Glucuronide); AM1c (cyclosporine); AM1c-glucuronide (cyclosporine); N-(4-Hydroxyphenyl)Propanamide (AM5); N-(4-Hydroxyphenyl)Propanamide Glucuronide (AM5 Glucuronide); Desmethylnoralfentanil (AM6); Desmethylnoralfentanil Glucuronide (AM6 Glucuronide); Amiodarone; Carboxylamiodarone (M12); Carboxylamiodarone Glucuronide (M19); Amiodarone Glucuronide (M16); 4-Aminobenzoylglycine; 4-Aminobenzoylglycine Glucuronide; Oxidation Product Of M3 M6; Amantadine M6 Glucuronide; 7-Amino Nitrozepam; L-arabinose; Arbutin; L-arginine; L-asparagine; L-aspartate; atorvastatin-acid; atorvastatin-acyl-glucuronide / G2; atorvastatin-ether-glucuronide -G1; atorvastatin-lactone; atorvastatin-lactone-ether-glucuronide / G3; (Bis-(P-Hydroxyphenyl)-Pyridyl-2-Methane; Bis-(P-Hydroxy-Phenyl)-Pyridyl-2-Methane Glucuronide; BILR 355; BILR M10; BILR M12; BILR M14; BILR M15; BILR M16; BILR M7; Bosentan; Bosentan Glucuronide; Biotin; benzoate; Benzoic Acid Glucuronide; calcium(2+); S-carboxy ibuprofen; S-carboxy ibuprofen glucuronide; Carbamazepine.

Boundary reactions, extracellular, both ways: Carbamazepine Glucuronide; Cadmium; CD6168; CD6168 Glucuronide; cellobiose; L-cysteinylglycine; Chloramphenicol; Chloramphenicol 3-Glucuronide; Cholate; Chloride; Celecoxib; Carboxycelecoxib; Carboxycelecoxib Glucuronide; Celecoxib Glucuronide; Clopidogrel Carboxylic Acid; Clopidogrel Acyl-Beta-D-Glucuronide; Carbon dioxide; Co2+; cerivastatin-M1; cerivastatin-M23; Cu2+; cerivastatin-M1-glucuronide; cerivastatin-M23-glucuronide; L-cysteine; Clonazepam; Deaminated Amiodarone (M5); Deaminated Amiodarone Glucuronide (M14); Diclofenac; Diclofenac Acyl Glucuronide; deoxycholic acid; Di-N-Desethylamiodarone (DDEA); Di-N-Desethylamiodarone Glucuronide Conjugate (DDEA_Glc); Desmethylastemizole; Desmethylastemozole Glucuronide; Dextrin; glycochenodeoxycholate; 1,4-Dihydroxy-2-naphthoate; Digoxin; Digoxin 16-Glucuronide; Deleobuvir; Deleobuvir Glucuronide; 5-O-Desmethyl Donepezil; 6-O-Desmethyldonepezil; Donepezil Metabolite M11; Donepezil Metabolite M12; Donepezil Metabolite M13; Donepezil Metabolite M14; Donepezil Metabolite M9; Etravarine Dihydroxylated (M4, M5, M6); Etravarine Dihydroxylated Glucuronide; Dihydroxyvoriconazole; Dihydroxyvoriconazole Glucuronide; 2-deoxy-D-ribose; Dextrorphan; Dextrorphan O-Glucuronide; Efavirenz; Efavirenz Glucuronide; Eltrombopag; Eltrombopag Glucuronide (M2); Eltrombopag M3 (Glucuronide Conjugate); Eltrombopag M4 (Glucuronide Conjugate); Estradiol c; Estriol c; Estrone cytosol; Ethanol; Ezetimibe; Ezetimibe Glucuronide; Fe3+; Folate; Formate; D-Fructose; Fumarate; fluvastatin; fluvstatin-glucuronide; des-isopropyl-dihydro-fluvastatin-tetranor; des-isopropyl-dihydro-fluvastatin-tetranor-glucuronide; D-Galactose; galactitol; D-Glucosamine; glycocholate; glucuronide-conjugate of 3-methoxy-acetaminophen; D-glucose; D-glucuronate; L-glutamine; Galantamine; Galantamine Glucuronide; L-glutamate; Glycine; Glycyl-L-asparagine; Glycyl-L-aspartate; glycine betaine; Glycerol; Glycerol 3-phosphate; Gly-Cys; Glycyl-L-glutamine; Glycyl-L-glutamate; Glycylleucine; Glycyl-L-methionine; Glycylphenylalanine; Glycylproline; Glycyl-L-tyrosine; Gemfibrozil; Gemfibrozil 1-O-Beta-Glucuronide; Gemfibrozil M1 (4-Ring Hydroxylated Metabolite); Gemfibrozil M2 (Benzyl Alcohol Metabolite); Gemfibrozil M3 (Benzoic Acid Metabolite); M3 Glucuronide; M2 Glucuronide; M1 Glucuronide; glucuronide-thiomethyl-acetaminophen conjugate; Guanine; proton; Water; Hydrogen sulfide; Hg2+; L-histidine; Hesperetin; Hesperetin 3,7-Diglucuronide; Hesperetin 3-O-Glucuronide (Aglycone Of Hesperidin); Hesperetin 3-O-Sulfate; Hesperetin 3-O-Glucuronide 7-Sulfate; Hesperetin 7-O-Glucuronide (Aglycone Of Hesperidin); Hesperetin 7-O-Sulfate; Hesperetin 7-O-Glucuronide 3-Sulfate; Hypoxanthine; ibuprofen-S; ibuprofen acyl glucuronide; L-isoleucine; Indomethacin; Indomethacin Glucuronide; Inosine; Indinavir; Indanyl Glucuronide M1; Isosorbide 5-Mononitrate; Isosorbide 5-Mononitrate 2-Beta-D-Glucuronide; potassium; Ketoprofen (2-(3-Benzoylphenyl)Propionic Acid); Ketoprofen Glucuronide; D-lactate; L-lactate; Lactulose; Lactose; L-leucine; Losartan-E3174/ losartan-M6; Losartan; Losartan-N1-glucuronide; Losartan-M4 (glucuronide derivative); Losartan-N2-glucuronide / Losartan-M7; L-lysine; L-malate.

Boundary reactions, extracellular, both ways: Maltose; Maltohexaose; maltotriose; D-Mannose; mannotriose (beta-1,4); Midazolam; Midazolam Glucuronide; Midazolam-Glucuronide; D-Methionine; L-methionine; L-methionyl-L-alanine; L-methionine-R-sulfoxide; L-Methionine Sulfoxide; magnesium; Misonidazole; Misonidazole Glucuronide; Mn2+; D-Mannitol; Menaquinone 7; Menaquinone 8; Morphine; Morphine 3-Glucuronide; Morphine 6-Glucuronide; Metronidazole; Metronidazole Beta-D-Glucuronide; Sodium; Nicotinate; Nicotinamide; Nitrosochloramphenicol; Ammonium; NMN; Nisoldipine (M5); Nisoldipine (M5) Glucuronide; Norverapamil; Norverapamil Glucuronide; Nitrazepam, Benzalin, Neozepam; O2; O-Desmethylepigalantamine; O-Desmethylepigalantamine Glucuronide; O-Desmethylgalantamine; O-Desmethylgalantamine Glucuronide; Etravarine Monohydroxylated (M1, M2, M3); Etravarine Monohydroxylated Glucuronide (M7); P-Hydroxyphenobarbital; Phenobarbital O-Glucuronide; Ornithine; Lead; L-phenylalanine; Protoheme; p-hydroxyphenylpropionic acid; 3-(3-Hydroxyphenyl)Propionate Glucuronide; Phenacetin Glucuronide; hydrogenphosphate; (R)-Pantothenate; L-proline; Probenecid; Probenecid Acyl Beta-D-Glucuronide; Prontosil; Prontosil Glucuronide; Propranolol; Propranolol Glucuronide; Paroxetine Mi; Paroxetine Mii; Paroxetine Mii Glucuronide; Paroxetine Mi Glucuronide; Putrescine; pitavastatin; pitavastatin-glucuronide; pravastatin; pravastatin glucuronide; Pyridoxal; Pyridoxine; Ubiquinone-8; R406; Lactam N-Glucuronide Of R406; R529; Glucuronide R529; Regorafenib; Repaglinide; Repaglinide Acyl-Beta-D-Glucuronide; D-ribose; Riboflavin; SKF 104557 (N-Despropyl Ropinirole); SKF 104557 Carbamyl Glucuronide; SKF 96990; SKF 96990 Glucuronide; Hydroxy Ropinirole; SKF 89124 Glucuronide; rosuvastatin; rosuvastatin-glucuronide; Salicin; Sb-611855 (Intermediate Of M3); Sb_Y (Intermediate Of M4); D-glucitol; SCH 488128; SCH 57871; SCH 57871 Glucuronide; D-serine; L-serine; Nw 1689 (N-Dealkylated Safinamide); Nw 1689 Acyl Glucuronide; Sulfathiazole; Sulfathiazole Glucuronide; Siroheme; simvastatin-acyl-glucuronide; 2-Sulfamoylacetylphenol; 2-Sulfamoylacetylphenol Glucuronide; simvastatin dihydroxy acid form; SN-38; SN38 glucuronide; sulfate; Spermidine; Sulfinpyrazone; Sulfinpyrazone Glucuronide; Sulfinpyrazone Sulfone; Sulfinpyrazone Sulfone Glucuronide; Sitagliptin; Sitagliptin M3 (Ether Glucuronide Conjugate Of A Hydroxylated Derivative); Sitagliptin M4 (N-Carbomyl Glucuronide Conjugate); starch, structure 1 (1,6-{7[1,4-Glc], 4[1,4-Glc]}); starch, structure 2 (1,6-{2[1,4-Glc], [1,4-Glc]}); Stachyose; Succinate; Sucrose; D-tagatose; N-(2-Methyl-3-Chlorophenyl)-Anthranilic Acid; Taurine; taurocholate; taurochenodeoxycholate; Taurodeoxycholic acid; Troglitazone; Troglitazone Glucuronide; Thiamin; L-threonine; thiomethyl-sulphoxide-conjugate-acetaminophen; Thymidine; Tolfenamic Acid; Tolfenamic Acid 1A; Tolfenamic Acid 1B; Tolfenamic Acid 1X; Tolfenamic Acid 2; Tolfenamic Acid 2A; Tolfenamic Acid 3; Tolfenamic Acid 4; N-(2-Hydroxymethyl-3-Chlorophenyl)-Anthranilic Acid; N-(2-Hydroxymethyl-3-Chloro-4-Hydroxyphenyl)-Anthranilic Acid; N-(2-Formyl-3-Chlorophenyl) Anthranilic Acid; N-(2-Methyl-3- Chloro-4-Hydroxyphenyl)-Anthranilic Acid; Tolfenamic Acid M4A; N-(2-Methyl-3-Chloro-5-Hydroxyphenyl)-Anthranilic Acid.

Boundary reactions, extracellular, both ways: Tolfenamic Acid M5A; Tolfenamic Acid M5B; N-(2-Carboxy-3-Chlorophenyl)-Anthranilic Acid; N-(2-Methyl-3-Chloro-4-Metoxyphenyl)-Anthranilic Acid; Telmisartan; Telmisartan Glucuronide; thiomethyl-conjugate-acetaminophen; Tolcapone; Tolcapone N-Acetyl Amino Metabolite; Tolcapone N-Acetyl Amino Glucuronide; Tolcapone Amine Derivative; Tolcapone Amine Glucuronide; Tolcapone 3-Beta-D-Glucuronide; Tempol 1-O-Glucuronide And 4-O-Glucoside; Tempol 4-O-Glucoside; Tempol 4-O-Glucuronide; Tempol Hydroxylamine; Trehalose; L-tryptophan; thiomethyl-sulphoxide-acetaminophen-glucuronide; L-tyrosine; uracil; Urea; L-valine; Xanthine; Zinc.